Organism: Tarenaya hassleriana
Source: MapMan bin assignment (PLAZA 5.0)

Genes assigned to this bin (4):
THA.LOC104802621, THA.LOC104807934, THA.LOC104807941, THA.LOC104814456

MapMan bin: Vesicle trafficking > post-Golgi trafficking > target membrane fusion > membrane fusion complexes > Qb-type SNARE components > NPSN-group component
Identifier: 22.3.5.1.2.4
Parent bin: Vesicle trafficking > post-Golgi trafficking > target membrane fusion > membrane fusion complexes > Qb-type SNARE components
